Pathway: Vancomycin resistance - Bacillus zhangzhouensis
KEGG pathway bzh01502
Organism: Bacillus zhangzhouensis (Prokaryotes > Bacteria > Bacilli > Bacillus)
Projected from a reference pathway through KEGG orthologs, so not all of it need apply to this organism.
Only part of this genome's gene assignments is listed here.
Class: Human Diseases > Drug resistance: antimicrobial

## Genes
  mraY (NF868_06580): phospho-N-acetylmuramoyl-pentapeptide-transferase [K01000; EC 2.7.8.13]
  alr (NF868_02220): alanine racemase [K01775; EC 5.1.1.1]
  alr (NF868_05360): alanine racemase [K01775; EC 5.1.1.1]
  NF868_02175: D-alanine--D-alanine ligase [K01921; EC 6.3.2.4]
  NF868_02180: UDP-N-acetylmuramoyl-tripeptide--D-alanyl-D-alanine ligase [K01929; EC 6.3.2.10]
  murG (NF868_06595): undecaprenyldiphospho-muramoylpentapeptide beta-N-acetylglucosaminyltransferase [K02563; EC 2.4.1.227]
  NF868_08470: M15 family metallopeptidase [K07260; EC 3.4.17.14]
